One subsystem of AGORA2 Lactobacillus rhamnosus ERR2221226, a genome-scale metabolic model of Lactobacillus rhamnosus ERR2221226, version 2.01: 7 reactions and 5 genes.
Reactions are grouped by the subsystem they have in other AGORA2 strains.

reaction | equation | compartment | EC | gene rule | PMID
acyl-carrier protein synthase | apoprotein + Coenzyme A => acyl carrier protein + proton + adenosine 3,5-bismonophosphate(4-) | cytoplasm | 2.7.8.7 | ERR2221226.contigs.RAST.CDS.2521 | -
Pantothenate Kinase | ATP + (R)-Pantothenate => D-4-Phosphopantothenate + ADP + proton | cytoplasm | 2.7.1.33 | ERR2221226.contigs.RAST.CDS.1453 | -
Phosphopantothenate-Cysteine Ligase | D-4-Phosphopantothenate + ATP + L-cysteine => N-((R)-4-Phosphopantothenoyl)-L-cysteine + AMP + proton + Diphosphate | cytoplasm | 6.3.2.-, 6.3.2.5 | ERR2221226.contigs.RAST.CDS.2066 | -
Phosphopantothenoylcysteine Decarboxylase | N-((R)-4-Phosphopantothenoyl)-L-cysteine + proton => Carbon dioxide + Pantetheine 4-phosphate | cytoplasm | 4.1.1.36 | ERR2221226.contigs.RAST.CDS.2066 and ERR2221226.contigs.RAST.CDS.2066 | -
Phosphopantetheine Adenylyltransferase (Ec 2.7.7.3) | ATP + proton + Pantetheine 4-phosphate => Dephospho-CoA + Diphosphate | cytoplasm | - | ERR2221226.contigs.RAST.CDS.2760 | -
Dephospho Coenzyme A Kinase | ATP + Dephospho-CoA => ADP + Coenzyme A + proton | cytoplasm | 2.7.1.24 | ERR2221226.contigs.RAST.CDS.1986 | -
(R)-4-Phosphopantothenate:L-Cysteine Ligase Ec:6.3.2.5 | D-4-Phosphopantothenate + CTP + L-cysteine => N-((R)-4-Phosphopantothenoyl)-L-cysteine + CMP + proton + Diphosphate | cytoplasm | 6.3.2.5 | ERR2221226.contigs.RAST.CDS.2066 | -

Subsystem: CoA synthesis